L-kynurenine degradation in Pseudogulbenkiania subflava DSM 22618

Class: Amino-acid degradation. Proteins placed by automatic annotation (unreviewed entries).

Sub-pathway: L-alanine and anthranilate from L-kynurenine
Step 1 of 1: kynureninase (EC 3.7.1.3). Genes: kynU (SAMN02745746_00308, A0A1Y6B7Q2)
  L-kynurenine + H2O = anthranilate + L-alanine + H(+) [RHEA:16813]
  3-hydroxy-L-kynurenine + H2O = 3-hydroxyanthranilate + L-alanine + H(+) [RHEA:25143]
